L-arginine biosynthesis in Alloscardovia omnicolens F0580

Class: Amino-acid biosynthesis. Proteins placed by automatic annotation (unreviewed entries).

Sub-pathway: N(2)-acetyl-L-ornithine from L-glutamate
Step 1 of 4: amino-acid N-acetyltransferase (EC 2.3.1.1); glutamate N-acetyltransferase (EC 2.3.1.35). Genes: argJ (HMPREF9244_00886, U1SG78)
  L-glutamate + acetyl-CoA = N-acetyl-L-glutamate + CoA + H(+) [RHEA:24292]
  N(2)-acetyl-L-ornithine + L-glutamate = N-acetyl-L-glutamate + L-ornithine [RHEA:15349]
Step 2 of 4: acetylglutamate kinase (EC 2.7.2.8). Genes: argB (HMPREF9244_00887, U1RBH7)
  N-acetyl-L-glutamate + ATP = N-acetyl-L-glutamyl 5-phosphate + ADP [RHEA:14629]
Step 3 of 4: N-acetyl-gamma-glutamyl-phosphate reductase (EC 1.2.1.38). Genes: argC (HMPREF9244_00885, U1SJX3)
  N-acetyl-L-glutamate 5-semialdehyde + phosphate + NADP(+) = N-acetyl-L-glutamyl 5-phosphate + NADPH + H(+) [RHEA:21588]
Step 4 of 4: acetylornithine transaminase (EC 2.6.1.11). Genes: argD (HMPREF9244_00888, U1QU56)
  N(2)-acetyl-L-ornithine + 2-oxoglutarate = N-acetyl-L-glutamate 5-semialdehyde + L-glutamate [RHEA:18049]

Sub-pathway: carbamoyl phosphate from bicarbonate
Step 1 of 1: carbamoyl-phosphate synthase (glutamine-hydrolyzing) (EC 6.3.5.5). Genes: carA (HMPREF9244_00809, U1RA36)
  hydrogencarbonate + L-glutamine + 2 ATP + H2O = carbamoyl phosphate + L-glutamate + 2 ADP + phosphate + 2 H(+) [RHEA:18633]
  L-glutamine + H2O = L-glutamate + NH4(+) [RHEA:15889]
Step 1 of 1: carbamoyl-phosphate synthase (glutamine-hydrolyzing) (EC 6.3.5.5); carbamoyl-phosphate synthase (ammonia) (EC 6.3.4.16). Genes: carB (HMPREF9244_00810, U1SJR0)
  hydrogencarbonate + L-glutamine + 2 ATP + H2O = carbamoyl phosphate + L-glutamate + 2 ADP + phosphate + 2 H(+) [RHEA:18633]
  hydrogencarbonate + NH4(+) + 2 ATP = carbamoyl phosphate + 2 ADP + phosphate + 2 H(+) [RHEA:18029]

Sub-pathway: L-arginine from L-ornithine and carbamoyl phosphate
Step 2 of 3: argininosuccinate synthase (EC 6.3.4.5). Genes: argG (HMPREF9244_00891, U1SG83)
  L-citrulline + L-aspartate + ATP = 2-(N(omega)-L-arginino)succinate + AMP + diphosphate + H(+) [RHEA:10932]
Step 3 of 3: argininosuccinate lyase (EC 4.3.2.1). Genes: argH (HMPREF9244_00892, U1RBI1)
  2-(N(omega)-L-arginino)succinate = fumarate + L-arginine [RHEA:24020]

Not placed at a step:
Other members. Genes: argR (HMPREF9244_00890, U1SJX6)
